Target: RPL21
Organism: Homo sapiens
Evidence: text mining, prediction, high-throughput screens or automatic expansion of pathway diagrams; not curated as such by hand
Identifier: P46778
Protein name: Large ribosomal subunit protein eL21

Text-mined or predicted regulation:
TNK1 (Non-receptor tyrosine-protein kinase TNK1) acts on RPL21 [Sparser; PMID 28837810]
Transcription factors without a cited paper, each regulates transcription of RPL21: CEBPA, E2F4, ETS1, HNF4A, STAT1 [PAZAR, DoRothEA confidence D]; MAX [ENCODE-proximal]
Phosphorylation at Tyr13 by TNK1 [Sparser; PMID 28837810]